Propanoate degradation in Streptomyces echinatus

Class: Organic acid metabolism. Proteins placed by automatic annotation (unreviewed entries).

Member: aconitate hydratase (EC 4.2.1.3). Genes: FHS34_005314 (A0A7W9USS0)
  citrate = D-threo-isocitrate [RHEA:10336]
Member: 3-isopropylmalate dehydratase (EC 4.2.1.33). Genes: leuC (FHS34_005713, A0A7W9PYC3)
  (2R,3S)-3-isopropylmalate = (2S)-2-isopropylmalate [RHEA:32287]
